EMBL GEMs Gulbenkiania indica DSM 17901: Oxidative Phosphorylation
Organism: Gulbenkiania indica DSM 17901
32 reactions and 34 genes.
The model file names no subsystems; reactions are grouped by the subsystem or pathway that their identifiers have in BiGG, VMH, KEGG or MetaCyc, so a group may be only a fragment of its pathway.

reaction | equation | compartment | EC | gene rule | PMID
CYTBD: Cytochrome oxidase bd (ubiquinol-8: 2 protons) | 2 H+ [cytosol] + 0.5 O2 [cytosol] + Ubiquinol-8 [cytosol] => H2O [cytosol] + Ubiquinone-8 [cytosol] + 2 H+ [extracellular space] | several | - | WP_054287114.1 and WP_055433628.1 | -
CYTBDpp: Cytochrome oxidase bd (ubiquinol-8: 2 protons) (periplasm) | 2 H+ [cytosol] + 0.5 O2 [cytosol] + Ubiquinol-8 [cytosol] => H2O [cytosol] + Ubiquinone-8 [cytosol] + 2 H+ [periplasm] | several | - | (WP_054285450.1 and WP_054285451.1) or (WP_054287114.1 and WP_055433628.1) | -
FDH2: Formate dehydrogenase (quinone-8: 2 protons) | Formate [cytosol] + 3 H+ [cytosol] + Ubiquinone-8 [cytosol] => CO2 [cytosol] + Ubiquinol-8 [cytosol] + 2 H+ [extracellular space] | several | 1.2.2.1 | WP_054285445.1 and WP_055434198.1 and WP_055434199.1 | -
FDH4pp: Formate dehydrogenase (quinone-8) (periplasm) | 2 H+ [cytosol] + Ubiquinone-8 [cytosol] + Formate [periplasm] => Ubiquinol-8 [cytosol] + CO2 [periplasm] + H+ [periplasm] | several | - | (WP_054285445.1 and WP_055434199.1) or (WP_055434198.1 and WP_055434199.1) or (WP_054285445.1 and WP_055434198.1 and WP_055434199.1) | -
FDH4pp_1: Formate dehydrogenase (quinone-8) (periplasm) | 2 H+ [cytosol] + Ubiquinone-8 [cytosol] + Formate [periplasm] => CO2 [cytosol] + Ubiquinol-8 [cytosol] + H+ [periplasm] | several | 1.2.2.1 | WP_054285445.1 and WP_055434198.1 and WP_055434199.1 | -
GLCDpp: Glucose dehydrogenase (ubiquinone-8 as acceptor) (periplasm) | Ubiquinone-8 [cytosol] + D-Glucose [periplasm] + H2O [periplasm] => Ubiquinol-8 [cytosol] + D-Gluconate [periplasm] + H+ [periplasm] | several | - | WP_055433909.1 or WP_055434409.1 | -
L_LACD2: L-Lactate dehydrogenase (ubiquinone) | L-Lactate + Ubiquinone-8 => Pyruvate + Ubiquinol-8 | cytosol | 1.1.2.3 | WP_054285581.1 | -
NADH5: NADH dehydrogenase (ubiquinone-8 ) | H+ + NADH + Ubiquinone-8 => NAD+ + Ubiquinol-8 | cytosol | - | WP_055434304.1 | -
NADPHQR2: NADPH Quinone Reductase (Ubiquinone-8) | H+ + NADPH + Ubiquinone-8 => NADP+ + Ubiquinol-8 | cytosol | - | WP_055433862.1 | -
NADTRHD: NAD transhydrogenase | NAD+ + NADPH => NADH + NADP+ | cytosol | 1.6.1.3 | WP_054287261.1 and WP_055433900.1 | -
NO3R1: Nitrate reductase (Ubiquinol-8) | 2 H+ [cytosol] + Nitrate [cytosol] + Ubiquinol-8 [cytosol] => H2O [cytosol] + Nitrite [cytosol] + Ubiquinone-8 [cytosol] + 2 H+ [extracellular space] | several | - | WP_054286056.1 and WP_055433668.1 and WP_055433669.1 and WP_055433792.1 | -
NO3R1pp: Nitrate reductase (Ubiquinol-8) (periplasm) | 2 H+ [cytosol] + Nitrate [cytosol] + Ubiquinol-8 [cytosol] => H2O [cytosol] + Nitrite [cytosol] + Ubiquinone-8 [cytosol] + 2 H+ [periplasm] | several | - | WP_054286056.1 and WP_055433668.1 and WP_055433669.1 and WP_055433792.1 | -
QRr | H+ + NADPH + Ubiquinone => NADP+ + Ubiquinol | cytosol | - | WP_055434136.1 | -
SUCD4: Succinate dehyrdogenase | FADH2 + Ubiquinone-8 => FAD + Ubiquinol-8 | cytosol | - | WP_054286578.1 and WP_054286579.1 and WP_054286581.1 and WP_055434431.1 | -
SUCDi: Succinate dehydrogenase (irreversible) | Ubiquinone-8 + Succinate => Fumarate + Ubiquinol-8 | cytosol | - | WP_054286578.1 and WP_054286579.1 and WP_054286581.1 and WP_055434431.1 | -
THD2: NAD(P) transhydrogenase | NADH [cytosol] + NADP+ [cytosol] + 2 H+ [extracellular space] => 2 H+ [cytosol] + NAD+ [cytosol] + NADPH [cytosol] | several | 1.6.1.1 | WP_054287261.1 and WP_055433900.1 | -
THD2pp: NAD(P) transhydrogenase (periplasm) | NADH [cytosol] + NADP+ [cytosol] + 2 H+ [periplasm] => 2 H+ [cytosol] + NAD+ [cytosol] + NADPH [cytosol] | several | 1.6.1.1 | WP_054287261.1 and WP_055433900.1 | -
TRDR: Thioredoxin reductase (NADPH) | H+ + NADPH + Oxidized thioredoxin => NADP+ + Reduced thioredoxin | cytosol | 1.8.1.9 | WP_054284780.1 or WP_055434087.1 or (WP_054284780.1 and WP_055434087.1) or (WP_054286870.1 and WP_055434087.1) | -
CYO1a | 2 H+ [cytosol] + 2 Ferricytochrome c [cytosol] + Ubiquinol [cytosol] => 2 H+ [extracellular space] + 2 Ferrocytochrome c C42H53FeN8O6S2 [cytosol] + Ubiquinone [cytosol] | several | - | - | -
CYO1b | 0.5 O2 + 2 Ferrocytochrome c C42H53FeN8O6S2 => H2O + 2 Ferricytochrome c | cytosol | - | WP_054286267.1 and WP_055433354.1 and WP_055433355.1 and WP_055433356.1 | -
CYO1_KT: CYO1 KT | 2 H+ [cytosol] + Ubiquinol-8 [cytosol] + 2 Ferricytochrome c [cytosol] => Ubiquinone-8 [cytosol] + 2 H+ [periplasm] + 2 Ferrocytochrome c C42H53FeN8O6S2 [cytosol] | several | - | WP_054284449.1 and WP_054284450.1 and WP_054284451.1 | -
CYTBD2pp: Cytochrome oxidase bd (menaquinol-8: 2 protons) (periplasm) | 2 H+ [cytosol] + Menaquinol 8 [cytosol] + 0.5 O2 [cytosol] => H2O [cytosol] + Menaquinone 8 [cytosol] + 2 H+ [periplasm] | several | - | WP_054287114.1 and WP_055433628.1 | -
FDH3: Formate Dehydrogenase (menaquinone-8: 2 protons) | Formate [cytosol] + 3 H+ [cytosol] + Menaquinone 8 [cytosol] => CO2 [cytosol] + Menaquinol 8 [cytosol] + 2 H+ [extracellular space] | several | 1.2.2.1 | WP_054285445.1 and WP_055434198.1 and WP_055434199.1 | -
NO3R2: Nitrate reductase (Menaquinol-8) | 2 H+ [cytosol] + Menaquinol 8 [cytosol] + Nitrate [cytosol] => H2O [cytosol] + Menaquinone 8 [cytosol] + Nitrite [cytosol] + 2 H+ [extracellular space] | several | - | WP_054286056.1 and WP_055433668.1 and WP_055433669.1 and WP_055433792.1 | -
FDH5pp: Formate Dehydrogenase (menaquinone-8) (periplasm) | 2 H+ [cytosol] + Menaquinone 8 [cytosol] + Formate [periplasm] => Menaquinol 8 [cytosol] + CO2 [periplasm] + H+ [periplasm] | several | - | (WP_055434198.1 and WP_055434199.1) or (WP_054285445.1 and WP_055434198.1 and WP_055434199.1) | -
NO3R2pp: Nitrate reductase (Menaquinol-8) (periplasm) | 2 H+ [cytosol] + Menaquinol 8 [cytosol] + Nitrate [cytosol] => H2O [cytosol] + Menaquinone 8 [cytosol] + Nitrite [cytosol] + 2 H+ [periplasm] | several | - | WP_054286056.1 and WP_055433668.1 and WP_055433669.1 and WP_055433792.1 | -
FDH5pp_1: Formate Dehydrogenase (menaquinone-8) (periplasm) | 2 H+ [cytosol] + Menaquinone 8 [cytosol] + Formate [periplasm] => CO2 [cytosol] + Menaquinol 8 [cytosol] + H+ [periplasm] | several | 1.2.2.1 | WP_054285445.1 and WP_055434198.1 and WP_055434199.1 | -
L_LACD3: L-Lactate dehydrogenase (menaquinone) | L-Lactate + Menaquinone 8 => Menaquinol 8 + Pyruvate | cytosol | 1.1.2.3 | WP_054285581.1 | -
NADH10: NADH dehydrogenase (menaquinone-8 & 0 protons) | H+ + Menaquinone 8 + NADH => Menaquinol 8 + NAD+ | cytosol | - | WP_054286887.1 or WP_055434304.1 | -
NADPHQR3: NADPH Quinone Reductase (Menaquinone-8) | H+ + Menaquinone 8 + NADPH => Menaquinol 8 + NADP+ | cytosol | - | WP_054286887.1 | -
NADH9: NADH dehydrogenase (demethylmenaquinone-8 & 0 protons) | 2-Demethylmenaquinone 8 + H+ + NADH => 2-Demethylmenaquinol 8 + NAD+ | cytosol | - | WP_055434304.1 | -
TETDHpp2: Tetrathionate Dehydrogenase Demethylmenaquinol 8 periplasm | 2-Demethylmenaquinol 8 [cytosol] + Tetrathionate [periplasm] => 2-Demethylmenaquinone 8 [cytosol] + 2 H+ [periplasm] + 2 Thiosulfate [periplasm] | several | - | - | -

Genes: WP_054286267.1, WP_055433354.1, WP_055433355.1, WP_055433356.1, WP_054284449.1, WP_054284450.1, WP_054284451.1, WP_054287114.1, WP_055433628.1, WP_054285450.1, WP_054285451.1, WP_054285445.1, WP_055434198.1, WP_055434199.1, WP_055433909.1, WP_055434409.1, WP_054285581.1, WP_054286887.1, WP_055434304.1, WP_055433862.1, WP_054287261.1, WP_055433900.1, WP_054286056.1, WP_055433668.1, WP_055433669.1, WP_055433792.1, WP_055434136.1, WP_054286578.1, WP_054286579.1, WP_054286581.1, WP_055434431.1, WP_054284780.1, WP_055434087.1, WP_054286870.1